Glycerophospholipid metabolism in Dactylosporangium aurantiacum NRRL B 8018
Subsystem of EMBL GEMs Dactylosporangium aurantiacum NRRL B 8018, a genome-scale metabolic model of Dactylosporangium aurantiacum NRRL B 8018. It holds 133 reactions and 27 genes.
The model file names no subsystems; reactions are grouped by the subsystem or pathway that their identifiers have in BiGG, VMH, KEGG or MetaCyc, so a group may be only a fragment of its pathway.

- Dodecanoyl-ACP (n-C12:0ACP) + H+ + Phosphate => Acyl carrier protein + Dodecanoly-phosphate (n-C12:0) in the cytosol. Acyl-(acyl carrier protein):phosphate acyltransferase (C12:0), encoded by WP_052386299.1.
- Dodecanoly-phosphate (n-C12:0) + H2O => Dodecanoate (n-C12:0) + 2 H+ + Phosphate in the cytosol. Acylphosphatase (C12:0), encoded by WP_033365164.1.
- 2-Acyl-sn-glycero-3-phosphoethanolamine (n-C12:0) + ATP + Dodecanoate (n-C12:0) => AMP + Phosphatidylethanolamine (didodecanoyl, n-C12:0) + Diphosphate in the cytosol. 2-acyl-glycerophospho-ethanolamine acyltransferase (n-C12:0), encoded by WP_033362788.1 or WP_052386159.1 or WP_052386513.1.
- H+ + Myristoyl-ACP (n-C14:0ACP) + Phosphate => Acyl carrier protein + Tetradecanoyl-phosphate (n-C14:0) in the cytosol. Acyl-(acyl carrier protein):phosphate acyltransferase (C14:0), encoded by WP_052386299.1.
- H2O + Tetradecanoyl-phosphate (n-C14:0) => 2 H+ + Phosphate + Tetradecanoate (n-C14:0) in the cytosol. Acylphosphatase (C14:0), encoded by WP_033365164.1.
- 2-Acyl-sn-glycero-3-phosphoethanolamine (n-C14:0) + ATP + Tetradecanoate (n-C14:0) => AMP + Phosphatidylethanolamine (ditetradecanoyl, n-C14:0) + Diphosphate in the cytosol. 2-acyl-glycerophospho-ethanolamine acyltransferase (n-C14:0), encoded by WP_033362788.1 or WP_052386159.1 or WP_052386513.1.
- H+ + Phosphate + Cis-tetradec-7-enoyl-[acyl-carrier protein] (n-C14:1) => Acyl carrier protein + Tetradecanoyl-phosphate (n-C14:1) in the cytosol. Acyl-(acyl carrier protein):phosphate acyltransferase (C14:1), encoded by WP_052386299.1.
- H2O + Tetradecanoyl-phosphate (n-C14:1) => 2 H+ + Phosphate + Tetradecenoate (n-C14:1) in the cytosol. Acylphosphatase (C14:1), encoded by WP_033365164.1.
- 2-Acyl-sn-glycero-3-phosphoethanolamine (n-C14:1) + ATP + Tetradecenoate (n-C14:1) => AMP + Phosphatidylethanolamine (ditetradec-7-enoyl, n-C14:1) + Diphosphate in the cytosol. 2-acyl-glycerophospho-ethanolamine acyltransferase (n-C14:1), encoded by WP_033362788.1 or WP_052386159.1 or WP_052386513.1.
- 2-Acyl-sn-glycero-3-phosphoglycerol (n-C14:1) + ATP + Tetradecenoate (n-C14:1) => AMP + Phosphatidylglycerol (ditetradec-7-enoyl, n-C14:1) + Diphosphate in the cytosol. 2-acyl-glycerophospho-glycerol acyltransferase (n-C14:1), encoded by WP_033362788.1 or WP_052386159.1 or WP_052386513.1.
- H+ + Palmitoyl-ACP (n-C16:0ACP) + Phosphate => Acyl carrier protein + Hexadecanoyl-phosphate (n-C16:0) in the cytosol. Acyl-(acyl carrier protein):phosphate acyltransferase (C16:0), encoded by WP_052386299.1.
- Glycerol 3-phosphate + Hexadecanoyl-phosphate (n-C16:0) => 1-hexadecanoyl-sn-glycerol 3-phosphate + H+ + Phosphate in the cytosol. Acyl-phosphate:glycerol-3-phosphate acyltransferase (C16:0), no gene assigned.
- 1-hexadecanoyl-sn-glycerol 3-phosphate + Palmitoyl-ACP (n-C16:0ACP) => Acyl carrier protein + 1,2-dihexadecanoyl-sn-glycerol 3-phosphate in the cytosol. 1-hexadecanoyl-sn-glycerol 3-phosphate O-acyltransferase (n-C16:0) (EC 2.3.1.51), encoded by WP_033362536.1 or WP_052386513.1 or WP_081971378.1.
- CTP + H+ + 1,2-dihexadecanoyl-sn-glycerol 3-phosphate => CDP-1,2-dihexadecanoylglycerol + Diphosphate in the cytosol. CDP-diacylglycerol synthetase (n-C16:0) (EC 2.7.7.41), encoded by WP_033357873.1 or WP_081970445.1.
- CDP-1,2-dihexadecanoylglycerol + Myo-Inositol => CMP + H+ + Phosphatidyl 1D myo inositol in the cytosol. CDPPT160, encoded by WP_052386065.1.
- CDP-1,2-dihexadecanoylglycerol + Glycerol 3-phosphate => CMP + H+ + Phosphatidylglycerophosphate (dihexadecanoyl, n-C16:0) in the cytosol. Phosphatidylglycerol synthase (n-C16:0) (EC 2.7.8.5), encoded by WP_081970454.1 or WP_081970653.1.
- H2O + Phosphatidylglycerophosphate (dihexadecanoyl, n-C16:0) => Phosphatidylglycerol (dihexadecanoyl, n-C16:0) + Phosphate in the cytosol. Phosphatidylglycerol phosphate phosphatase (n-C16:0) (EC 3.1.3.27), encoded by WP_081971546.1.
- CDP-1,2-dihexadecanoylglycerol + L-Serine => CMP + H+ + Phosphatidylserine (dihexadecanoyl, n-C16:0) in the cytosol. Phosphatidylserine syntase (n-C16:0) (EC 2.7.8.8), encoded by WP_033357739.1.
- H+ + Phosphatidylserine (dihexadecanoyl, n-C16:0) => CO2 + Phosphatidylethanolamine (dihexadecanoyl, n-C16:0) in the cytosol. Phosphatidylserine decarboxylase (n-C16:0) (EC 4.1.1.65), encoded by WP_033357610.1.
- H2O + 1,2-dihexadecanoyl-sn-glycerol 3-phosphate => 1,2-Diacyl-sn-glycerol (dihexadecanoyl, n-C16:0) + Phosphate in the cytosol. Phosphatidate phosphatase (n-C16:0) (EC 3.1.3.4), encoded by WP_033360868.1 or WP_081971546.1.
- 1,2-Diacyl-sn-glycerol (dihexadecanoyl, n-C16:0) + ATP => ADP + H+ + 1,2-dihexadecanoyl-sn-glycerol 3-phosphate in the cytosol. Diacylglycerol kinase (n-C16:0) (EC 2.7.1.107), encoded by WP_033364601.1 or WP_052387598.1.
- H2O + Hexadecanoyl-phosphate (n-C16:0) => 2 H+ + Hexadecanoate (n-C16:0) + Phosphate in the cytosol. Acylphosphatase (C16:0), encoded by WP_033365164.1.
- 2-Acyl-sn-glycero-3-phosphoethanolamine (n-C16:0) + ATP + Hexadecanoate (n-C16:0) => AMP + Phosphatidylethanolamine (dihexadecanoyl, n-C16:0) + Diphosphate in the cytosol. 2-acyl-glycerophospho-ethanolamine acyltransferase (n-C16:0) (EC 2.3.1.40), encoded by WP_033362788.1 or WP_052386159.1 or WP_052386513.1.
- 2-Acyl-sn-glycero-3-phosphoglycerol (n-C16:0) + ATP + Hexadecanoate (n-C16:0) => AMP + Phosphatidylglycerol (dihexadecanoyl, n-C16:0) + Diphosphate in the cytosol. 2-acyl-glycerophospho-glycerol acyltransferase (n-C16:0), encoded by WP_033362788.1 or WP_052386159.1 or WP_052386513.1.
- H+ + Cis-hexadec-9-enoyl-[acyl-carrier protein] (n-C16:1) + Phosphate => Acyl carrier protein + Hexadecanoyl-phosphate (n-C16:1) in the cytosol. Acyl-(acyl carrier protein):phosphate acyltransferase (C16:1), encoded by WP_052386299.1.
- H2O + Hexadecanoyl-phosphate (n-C16:1) => 2 H+ + Hexadecenoate (n-C16:1) + Phosphate in the cytosol. Acylphosphatase (C16:1), encoded by WP_033365164.1.
- 2-Acyl-sn-glycero-3-phosphoethanolamine (n-C16:1) + ATP + Hexadecenoate (n-C16:1) => AMP + Phosphatidylethanolamine (dihexadec-9enoyl, n-C16:1) + Diphosphate in the cytosol. 2-acyl-glycerophospho-ethanolamine acyltransferase (n-C16:1), encoded by WP_033362788.1 or WP_052386159.1 or WP_052386513.1.
- H+ + Octadecanoyl-ACP (n-C18:0ACP) + Phosphate => Acyl carrier protein + Octadecanoyl-phosphate (n-C18:0) in the cytosol. Acyl-(acyl carrier protein):phosphate acyltransferase (C18:0), encoded by WP_052386299.1.
- H2O + Octadecanoyl-phosphate (n-C18:0) => 2 H+ + Octadecanoate (n-C18:0) + Phosphate in the cytosol. Acylphosphatase (C18:0), encoded by WP_033365164.1.
- 2-Acyl-sn-glycero-3-phosphoethanolamine (n-C18:0) + ATP + Octadecanoate (n-C18:0) => AMP + Phosphatidylethanolamine (dioctadecanoyl, n-C18:0) + Diphosphate in the cytosol. 2-acyl-glycerophospho-ethanolamine acyltransferase (n-C18:0) (EC 2.3.1.40), encoded by WP_033362788.1 or WP_052386159.1 or WP_052386513.1.
- H+ + Cis-octadec-11-enoyl-[acyl-carrier protein] (n-C18:1) + Phosphate => Acyl carrier protein + Octadecanoyl-phosphate (n-C18:1) in the cytosol. Acyl-(acyl carrier protein):phosphate acyltransferase (C18:1), encoded by WP_052386299.1.
- H2O + Octadecanoyl-phosphate (n-C18:1) => 2 H+ + Octadecenoate (n-C18:1) + Phosphate in the cytosol. Acylphosphatase (C18:1), encoded by WP_033365164.1.
- 2-Acyl-sn-glycero-3-phosphoethanolamine (n-C18:1) + ATP + Octadecenoate (n-C18:1) => AMP + Phosphatidylethanolamine (dioctadec-11-enoyl, n-C18:1) + Diphosphate in the cytosol. 2-acyl-glycerophospho-ethanolamine acyltransferase (n-C18:1), encoded by WP_033362788.1 or WP_052386159.1 or WP_052386513.1.
- 2-Acyl-sn-glycero-3-phosphoethanolamine (n-C12:0) + H2O => Dodecanoate (n-C12:0) + Sn-Glycero-3-phosphoethanolamine + H+ in the cytosol. Lysophospholipase L2 (2-acylglycerophosphoethanolamine, n-C12:0), no gene assigned.
- Sn-Glycero-3-phosphoethanolamine + H2O => Ethanolamine + Glycerol 3-phosphate + H+ in the cytosol. Glycerophosphodiester phosphodiesterase (Glycerophosphoethanolamine) (EC 3.1.4.46), encoded by WP_033357313.1 or WP_033360599.1 or WP_033364610.1 or WP_081970893.1.
- Dodecanoyl-ACP (n-C12:0ACP) + Glycerol 3-phosphate => 1-dodecanoyl-sn-glycerol 3-phosphate + Acyl carrier protein in the cytosol. Glycerol-3-phosphate acyltransferase (C12:0) (EC 2.3.1.15), no gene assigned.
- 1-dodecanoyl-sn-glycerol 3-phosphate + Dodecanoyl-ACP (n-C12:0ACP) => Acyl carrier protein + 1,2-didodecanoyl-sn-glycerol 3-phosphate in the cytosol. 1-tetradecanoyl-sn-glycerol 3-phosphate O-acyltransferase (n-C12:0) (EC 2.3.1.51), encoded by WP_052386513.1.
- CTP + H+ + 1,2-didodecanoyl-sn-glycerol 3-phosphate => CDP-1,2-didodecanoylglycerol + Diphosphate in the cytosol. CDP-diacylglycerol synthetase (n-C12:0) (EC 2.7.7.41), encoded by WP_033357873.1.
- CDP-1,2-didodecanoylglycerol + Glycerol 3-phosphate => CMP + H+ + Phosphatidylglycerophosphate (didodecanoyl, n-C12:0) in the cytosol. Phosphatidylglycerol synthase (n-C12:0) (EC 2.7.8.5), no gene assigned.
- H2O + Phosphatidylglycerophosphate (didodecanoyl, n-C12:0) => Phosphatidylglycerol (didodecanoyl, n-C12:0) + Phosphate in the cytosol. Phosphatidylglycerol phosphate phosphatase (n-C14:0) (EC 3.1.3.27), encoded by WP_081971546.1.
- CDP-1,2-didodecanoylglycerol + L-Serine => CMP + H+ + Phosphatidylserine (didodecanoyl, n-C12:0) in the cytosol. Phosphatidylserine syntase (n-C12:0) (EC 2.7.8.8), encoded by WP_033357739.1.
- H+ + Phosphatidylserine (didodecanoyl, n-C12:0) => CO2 + Phosphatidylethanolamine (didodecanoyl, n-C12:0) in the cytosol. Phosphatidylserine decarboxylase (n-C12:0) (EC 4.1.1.65), encoded by WP_033357610.1.
- H2O + 1,2-didodecanoyl-sn-glycerol 3-phosphate => 1,2-Diacyl-sn-glycerol (didodecanoyl, n-C12:0) + Phosphate in the cytosol. Phosphatidate phosphatase (n-C12:0), encoded by WP_081971546.1.
- 1,2-Diacyl-sn-glycerol (didodecanoyl, n-C12:0) + ATP => ADP + H+ + 1,2-didodecanoyl-sn-glycerol 3-phosphate in the cytosol. Diacylglycerol kinase (n-C12:0), encoded by WP_033364601.1.
- Glycerol 3-phosphate + Myristoyl-ACP (n-C14:0ACP) => 1-tetradecanoyl-sn-glycerol 3-phosphate + Acyl carrier protein in the cytosol. Glycerol-3-phosphate acyltransferase (C14:0) (EC 2.3.1.15), no gene assigned.
- 1-tetradecanoyl-sn-glycerol 3-phosphate + Myristoyl-ACP (n-C14:0ACP) => Acyl carrier protein + 1,2-ditetradecanoyl-sn-glycerol 3-phosphate in the cytosol. 1-tetradecanoyl-sn-glycerol 3-phosphate O-acyltransferase (n-C14:0) (EC 2.3.1.51), encoded by WP_052386513.1.
- CTP + H+ + 1,2-ditetradecanoyl-sn-glycerol 3-phosphate => CDP-1,2-ditetradecanoylglycerol + Diphosphate in the cytosol. CDP-diacylglycerol synthetase (n-C14:0) (EC 2.7.7.41), encoded by WP_033357873.1.
- CDP-1,2-ditetradecanoylglycerol + Glycerol 3-phosphate => CMP + H+ + Phosphatidylglycerophosphate (ditetradecanoyl, n-C14:0) in the cytosol. Phosphatidylglycerol synthase (n-C14:0), no gene assigned.
- H2O + Phosphatidylglycerophosphate (ditetradecanoyl, n-C14:0) => Phosphatidylglycerol (ditetradecanoyl, n-C14:0) + Phosphate in the cytosol. Phosphatidylglycerol phosphate phosphatase (n-C14:0), encoded by WP_081971546.1.
- CDP-1,2-ditetradecanoylglycerol + L-Serine => CMP + H+ + Phosphatidylserine (ditetradecanoyl, n-C14:0) in the cytosol. Phosphatidylserine syntase (n-C14:0), encoded by WP_033357739.1.
- H+ + Phosphatidylserine (ditetradecanoyl, n-C14:0) => CO2 + Phosphatidylethanolamine (ditetradecanoyl, n-C14:0) in the cytosol. Phosphatidylserine decarboxylase (n-C14:0), encoded by WP_033357610.1.
- H2O + 1,2-ditetradecanoyl-sn-glycerol 3-phosphate => 1,2-Diacyl-sn-glycerol (ditetradecanoyl, n-C14:0) + Phosphate in the cytosol. Phosphatidate phosphatase (n-C14:0), encoded by WP_081971546.1.
- 1,2-Diacyl-sn-glycerol (ditetradecanoyl, n-C14:0) + ATP => ADP + H+ + 1,2-ditetradecanoyl-sn-glycerol 3-phosphate in the cytosol. Diacylglycerol kinase (n-C14:0), encoded by WP_033364601.1.
- Glycerol 3-phosphate + Cis-tetradec-7-enoyl-[acyl-carrier protein] (n-C14:1) => 1-tetradec-7-enoyl-sn-glycerol 3-phosphate + Acyl carrier protein in the cytosol. Glycerol-3-phosphate acyltransferase (C14:1) (EC 2.3.1.15), no gene assigned.
- 1-tetradec-7-enoyl-sn-glycerol 3-phosphate + Cis-tetradec-7-enoyl-[acyl-carrier protein] (n-C14:1) => Acyl carrier protein + 1,2-ditetradec-7-enoyl-sn-glycerol 3-phosphate in the cytosol. 1-tetradec-7-enoyl-sn-glycerol 3-phosphate O-acyltransferase (n-C14:1) (EC 2.3.1.51), encoded by WP_052386513.1.
- CTP + H+ + 1,2-ditetradec-7-enoyl-sn-glycerol 3-phosphate => CDP-1,2-ditetradec-7-enoylglycerol + Diphosphate in the cytosol. CDP-diacylglycerol synthetase (n-C14:1) (EC 2.7.7.41), no gene assigned.
- CDP-1,2-ditetradec-7-enoylglycerol + Glycerol 3-phosphate => CMP + H+ + Phosphatidylglycerophosphate (ditetradec-7-enoyl, n-C14:1) in the cytosol. Phosphatidylglycerol synthase (n-C14:1), no gene assigned.
- H2O + Phosphatidylglycerophosphate (ditetradec-7-enoyl, n-C14:1) => Phosphatidylglycerol (ditetradec-7-enoyl, n-C14:1) + Phosphate in the cytosol. Phosphatidylglycerol phosphate phosphatase (n-C14:1), encoded by WP_081971546.1.
- H2O + 1,2-ditetradec-7-enoyl-sn-glycerol 3-phosphate => 1,2-Diacyl-sn-glycerol (ditetradec-7-enoyl, n-C14:1) + Phosphate in the cytosol. Phosphatidate phosphatase (n-C14:1), encoded by WP_081971546.1.
- 1,2-Diacyl-sn-glycerol (ditetradec-7-enoyl, n-C14:1) + ATP => ADP + H+ + 1,2-ditetradec-7-enoyl-sn-glycerol 3-phosphate in the cytosol. Diacylglycerol kinase (n-C14:1), encoded by WP_033364601.1.
- Glycerol 3-phosphate + Cis-hexadec-9-enoyl-[acyl-carrier protein] (n-C16:1) => 1-hexadec-9-enoyl-sn-glycerol 3-phosphate + Acyl carrier protein in the cytosol. Glycerol-3-phosphate acyltransferase (C16:1) (EC 2.3.1.15), no gene assigned.
- 1-hexadec-9-enoyl-sn-glycerol 3-phosphate + Cis-hexadec-9-enoyl-[acyl-carrier protein] (n-C16:1) => Acyl carrier protein + 1,2-dihexadec-9-enoyl-sn-glycerol 3-phosphate in the cytosol. 1-hexadec-7-enoyl-sn-glycerol 3-phosphate O-acyltransferase (n-C16:1) (EC 2.3.1.51), encoded by WP_052386513.1 or WP_081971378.1.
- CTP + H+ + 1,2-dihexadec-9-enoyl-sn-glycerol 3-phosphate => CDP-1,2-dihexadec-9-enoylglycerol + Diphosphate in the cytosol. CDP-diacylglycerol synthetase (n-C16:1) (EC 2.7.7.41), encoded by WP_033357873.1.
- CDP-1,2-dihexadec-9-enoylglycerol + Glycerol 3-phosphate => CMP + H+ + Phosphatidylglycerophosphate (dihexadec-9-enoyl, n-C16:1) in the cytosol. Phosphatidylglycerol synthase (n-C16:1) (EC 2.7.8.5), no gene assigned.
- H2O + Phosphatidylglycerophosphate (dihexadec-9-enoyl, n-C16:1) => Phosphatidylglycerol (dihexadec-9-enoyl, n-C16:1) + Phosphate in the cytosol. Phosphatidylglycerol phosphate phosphatase (n-C16:1) (EC 3.1.3.27), encoded by WP_081971546.1.
- CDP-1,2-dihexadec-9-enoylglycerol + L-Serine => CMP + H+ + Phosphatidylserine (dihexadec-9-enoyl, n-C16:1) in the cytosol. Phosphatidylserine syntase (n-C16:1) (EC 2.7.8.8), encoded by WP_033357739.1.
- H+ + Phosphatidylserine (dihexadec-9-enoyl, n-C16:1) => CO2 + Phosphatidylethanolamine (dihexadec-9enoyl, n-C16:1) in the cytosol. Phosphatidylserine decarboxylase (n-C16:1) (EC 4.1.1.65), encoded by WP_033357610.1.
- H2O + 1,2-dihexadec-9-enoyl-sn-glycerol 3-phosphate => 1,2-Diacyl-sn-glycerol (dihexadec-9-enoyl, n-C16:1) + Phosphate in the cytosol. Phosphatidate phosphatase (n-C16:1), encoded by WP_081971546.1.
- 1,2-Diacyl-sn-glycerol (dihexadec-9-enoyl, n-C16:1) + ATP => ADP + H+ + 1,2-dihexadec-9-enoyl-sn-glycerol 3-phosphate in the cytosol. Diacylglycerol kinase (n-C16:1), encoded by WP_033364601.1.
- Glycerol 3-phosphate + Octadecanoyl-ACP (n-C18:0ACP) => 1-octadecanoyl-sn-glycerol 3-phosphate + Acyl carrier protein in the cytosol. Glycerol-3-phosphate acyltransferase (C18:0) (EC 2.3.1.15), no gene assigned.
- 1-octadecanoyl-sn-glycerol 3-phosphate + Octadecanoyl-ACP (n-C18:0ACP) => Acyl carrier protein + 1,2-dioctadecanoyl-sn-glycerol 3-phosphate in the cytosol. 1-octadecanoyl-sn-glycerol 3-phosphate O-acyltransferase (n-C18:0) (EC 2.3.1.51), encoded by WP_052386513.1 or WP_081971378.1.
- CTP + H+ + 1,2-dioctadecanoyl-sn-glycerol 3-phosphate => CDP-1,2-dioctadecanoylglycerol + Diphosphate in the cytosol. CDP-diacylglycerol synthetase (n-C18:0) (EC 2.7.7.41), encoded by WP_033357873.1.
- CDP-1,2-dioctadecanoylglycerol + Glycerol 3-phosphate => CMP + H+ + Phosphatidylglycerophosphate (dioctadecanoyl, n-C18:0) in the cytosol. Phosphatidylglycerol synthase (n-C18:0) (EC 2.7.8.5), no gene assigned.
- H2O + Phosphatidylglycerophosphate (dioctadecanoyl, n-C18:0) => Phosphatidylglycerol (dioctadecanoyl, n-C18:0) + Phosphate in the cytosol. Phosphatidylglycerol phosphate phosphatase (n-C18:0) (EC 3.1.3.27), encoded by WP_081971546.1.
- CDP-1,2-dioctadecanoylglycerol + L-Serine => CMP + H+ + Phosphatidylserine (dioctadecanoyl, n-C18:0) in the cytosol. Phosphatidylserine syntase (n-C18:0) (EC 2.7.8.8), encoded by WP_033357739.1.
- H+ + Phosphatidylserine (dioctadecanoyl, n-C18:0) => CO2 + Phosphatidylethanolamine (dioctadecanoyl, n-C18:0) in the cytosol. Phosphatidylserine decarboxylase (n-C18:0) (EC 4.1.1.65), encoded by WP_033357610.1.
- H2O + 1,2-dioctadecanoyl-sn-glycerol 3-phosphate => 1,2-Diacyl-sn-glycerol (dioctadecanoyl, n-C18:0) + Phosphate in the cytosol. Phosphatidate phosphatase (n-C18:0), encoded by WP_081971546.1.
- 1,2-Diacyl-sn-glycerol (dioctadecanoyl, n-C18:0) + ATP => ADP + H+ + 1,2-dioctadecanoyl-sn-glycerol 3-phosphate in the cytosol. Diacylglycerol kinase (n-C18:0), encoded by WP_033364601.1.
- Glycerol 3-phosphate + Cis-octadec-11-enoyl-[acyl-carrier protein] (n-C18:1) => 1-octadec-11-enoyl-sn-glycerol 3-phosphate + Acyl carrier protein in the cytosol. Glycerol-3-phosphate acyltransferase (C18:1) (EC 2.3.1.15), no gene assigned.
- 1-octadec-11-enoyl-sn-glycerol 3-phosphate + Cis-octadec-11-enoyl-[acyl-carrier protein] (n-C18:1) => Acyl carrier protein + 1,2-dioctadec-11-enoyl-sn-glycerol 3-phosphate in the cytosol. 1-octadec-7-enoyl-sn-glycerol 3-phosphate O-acyltransferase (n-C18:1) (EC 2.3.1.51), encoded by WP_052386513.1 or WP_081971378.1.
- CTP + H+ + 1,2-dioctadec-11-enoyl-sn-glycerol 3-phosphate => CDP-1,2-dioctadec-11-enoylglycerol + Diphosphate in the cytosol. CDP-diacylglycerol synthetase (n-C18:1) (EC 2.7.7.41), encoded by WP_033357873.1.
- CDP-1,2-dioctadec-11-enoylglycerol + Glycerol 3-phosphate => CMP + H+ + Phosphatidylglycerophosphate (dioctadec-11-enoyl, n-C18:1) in the cytosol. Phosphatidylglycerol synthase (n-C18:1) (EC 2.7.8.5), no gene assigned.
- H2O + Phosphatidylglycerophosphate (dioctadec-11-enoyl, n-C18:1) => Phosphatidylglycerol (dioctadec-11-enoyl, n-C18:1) + Phosphate in the cytosol. Phosphatidylglycerol phosphate phosphatase (n-C18:1) (EC 3.1.3.27), encoded by WP_081971546.1.
- CDP-1,2-dioctadec-11-enoylglycerol + L-Serine => CMP + H+ + Phosphatidylserine (dioctadec-11-enoyl, n-C18:1) in the cytosol. Phosphatidylserine syntase (n-C18:1) (EC 2.7.8.8), encoded by WP_033357739.1.
- H+ + Phosphatidylserine (dioctadec-11-enoyl, n-C18:1) => CO2 + Phosphatidylethanolamine (dioctadec-11-enoyl, n-C18:1) in the cytosol. Phosphatidylserine decarboxylase (n-C18:1) (EC 4.1.1.65), encoded by WP_033357610.1.
- H2O + 1,2-dioctadec-11-enoyl-sn-glycerol 3-phosphate => 1,2-Diacyl-sn-glycerol (dioctadec-11-enoyl, n-C18:1) + Phosphate in the cytosol. Phosphatidate phosphatase (n-C18:1), encoded by WP_081971546.1.
- 1,2-Diacyl-sn-glycerol (dioctadec-11-enoyl, n-C18:1) + ATP => ADP + H+ + 1,2-dioctadec-11-enoyl-sn-glycerol 3-phosphate in the cytosol. Diacylglycerol kinase (n-C18:1), encoded by WP_033364601.1.
- Glycerol 3-phosphate + NAD+ <=> Dihydroxyacetone phosphate + H+ + NADH in the cytosol. Glycerol-3-phosphate dehydrogenase (NAD) (EC 1.1.1.94), encoded by WP_033359192.1 or WP_033363556.1 or WP_052386295.1.
- 2-Acyl-sn-glycero-3-phosphoethanolamine (n-C14:0) + H2O => Sn-Glycero-3-phosphoethanolamine + H+ + Tetradecanoate (n-C14:0) in the cytosol. Lysophospholipase L2 (2-acylglycerophosphoethanolamine, n-C14:0), no gene assigned.
- 2-Acyl-sn-glycero-3-phosphoethanolamine (n-C16:0) + H2O => Sn-Glycero-3-phosphoethanolamine + H+ + Hexadecanoate (n-C16:0) in the cytosol. Lysophospholipase L2 (2-acylglycerophosphoethanolamine, n-C16:0) (EC 3.1.1.5), encoded by WP_033359003.1.
- 2-Acyl-sn-glycero-3-phosphoethanolamine (n-C16:1) + H2O => Sn-Glycero-3-phosphoethanolamine + H+ + Hexadecenoate (n-C16:1) in the cytosol. Lysophospholipase L2 (2-acylglycerophosphoethanolamine, n-C16:1), no gene assigned.
- 2-Acyl-sn-glycero-3-phosphoethanolamine (n-C18:0) + H2O => Sn-Glycero-3-phosphoethanolamine + H+ + Octadecanoate (n-C18:0) in the cytosol. Lysophospholipase L2 (2-acylglycerophosphoethanolamine, n-C18:0) (EC 3.1.1.5), encoded by WP_033359003.1.
- 2-Acyl-sn-glycero-3-phosphoethanolamine (n-C18:1) + H2O => Sn-Glycero-3-phosphoethanolamine + H+ + Octadecenoate (n-C18:1) in the cytosol. Lysophospholipase L2 (2-acylglycerophosphoethanolamine, n-C18:1), no gene assigned.
- 2-Acyl-sn-glycero-3-phosphoglycerol (n-C14:1) + H2O => Glycerophosphoglycerol + H+ + Tetradecenoate (n-C14:1) in the cytosol. Lysophospholipase L2 (2-acylglycerophosphoglycerol, n-C14:1), no gene assigned.
- Glycerophosphoglycerol + H2O => Glycerol + Glycerol 3-phosphate + H+ in the cytosol. Glycerophosphodiester phosphodiesterase (Glycerophosphoglycerol) (EC 3.1.4.46), encoded by WP_081970893.1.
- H2O + Phosphatidylglycerophosphate (didodecanoyl, n-C12:0) => Phosphatidylglycerol (didodecanoyl, n-C12:0) + Phosphate in the periplasm. Phosphatidylglycerol phosphate phosphatase (periplasm, n-C14:0) (EC 3.1.3.27), encoded by WP_081971546.1.
- 2 Phosphatidylglycerol (didodecanoyl, n-C12:0) <=> Cardiolipin (tetradodecanoyl, n-C12:0) + Glycerol in the periplasm. Cardiolipin synthase (periplasmic, n-C12:0), encoded by WP_033364585.1.
- Cardiolipin (tetradodecanoyl, n-C12:0) + H2O => H+ + 1,2-didodecanoyl-sn-glycerol 3-phosphate + Phosphatidylglycerol (didodecanoyl, n-C12:0) in the periplasm. Cardiolipin hydrolase (periplasm, n-C12:0), no gene assigned.
- H2O + 1,2-didodecanoyl-sn-glycerol 3-phosphate => 1,2-Diacyl-sn-glycerol (didodecanoyl, n-C12:0) + Phosphate in the periplasm. Phosphatidate phosphatase (periplasmic, n-C12:0), encoded by WP_081971546.1.
- 2 Phosphatidylglycerol (ditetradecanoyl, n-C14:0) <=> Cardiolipin (tetratetradecanoyl, n-C14:0) + Glycerol in the periplasm. Cardiolipin synthase (periplasmic, n-C14:0), encoded by WP_033364585.1.
- Cardiolipin (tetratetradecanoyl, n-C14:0) + H2O => H+ + 1,2-ditetradecanoyl-sn-glycerol 3-phosphate + Phosphatidylglycerol (ditetradecanoyl, n-C14:0) in the periplasm. Cardiolipin hydrolase (periplasm, n-C14:0), no gene assigned.
- H2O + 1,2-ditetradecanoyl-sn-glycerol 3-phosphate => 1,2-Diacyl-sn-glycerol (ditetradecanoyl, n-C14:0) + Phosphate in the periplasm. Phosphatidate phosphatase (periplasmic, n-C14:0), encoded by WP_081971546.1.
- 2 Phosphatidylglycerol (ditetradec-7-enoyl, n-C14:1) <=> Cardiolipin (tetratetradec-7-enoyl, n-C14:1) + Glycerol in the periplasm. Cardiolipin synthase (periplasmic, n-C14:1), encoded by WP_033364585.1.
- Cardiolipin (tetratetradec-7-enoyl, n-C14:1) + H2O => H+ + 1,2-ditetradec-7-enoyl-sn-glycerol 3-phosphate + Phosphatidylglycerol (ditetradec-7-enoyl, n-C14:1) in the periplasm. Cardiolipin hydrolase (periplasm, n-C14:1), no gene assigned.
- H2O + 1,2-ditetradec-7-enoyl-sn-glycerol 3-phosphate => 1,2-Diacyl-sn-glycerol (ditetradec-7-enoyl, n-C14:1) + Phosphate in the periplasm. Phosphatidate phosphatase (periplasmic, n-C14:1), encoded by WP_081971546.1.
- H2O + Phosphatidylglycerol (ditetradec-7-enoyl, n-C14:1) => 2-Acyl-sn-glycero-3-phosphoglycerol (n-C14:1) + H+ + Tetradecenoate (n-C14:1) in the periplasm. Phospholipase A1 (phosphatidylglycerol, n-C14:1) (periplasm), no gene assigned.
- 2 Phosphatidylglycerol (dihexadecanoyl, n-C16:0) <=> Cardiolipin (tetrahexadecanoyl, n-C16:0) + Glycerol in the periplasm. Cardiolipin synthase (periplasmic, n-C16:0), encoded by WP_033364585.1.
- Cardiolipin (tetrahexadecanoyl, n-C16:0) + H2O => H+ + 1,2-dihexadecanoyl-sn-glycerol 3-phosphate + Phosphatidylglycerol (dihexadecanoyl, n-C16:0) in the periplasm. Cardiolipin hydrolase (periplasm, n-C16:0), no gene assigned.
- H2O + 1,2-dihexadecanoyl-sn-glycerol 3-phosphate => 1,2-Diacyl-sn-glycerol (dihexadecanoyl, n-C16:0) + Phosphate in the periplasm. Phosphatidate phosphatase (periplasmic, n-C16:0) (EC 3.1.3.4), encoded by WP_081971546.1.
- H2O + Phosphatidylglycerol (dihexadecanoyl, n-C16:0) => 2-Acyl-sn-glycero-3-phosphoglycerol (n-C16:0) + H+ + Hexadecanoate (n-C16:0) in the periplasm. Phospholipase A1 (phosphatidylglycerol, n-C16:0) (periplasm), no gene assigned.
- 2 Phosphatidylglycerol (dihexadec-9-enoyl, n-C16:1) <=> Cardiolipin (tetrahexadec-9-enoyl, n-C16:1) + Glycerol in the periplasm. Cardiolipin synthase (periplasmic, n-C16:1), encoded by WP_033364585.1.
- Cardiolipin (tetrahexadec-9-enoyl, n-C16:1) + H2O => H+ + 1,2-dihexadec-9-enoyl-sn-glycerol 3-phosphate + Phosphatidylglycerol (dihexadec-9-enoyl, n-C16:1) in the periplasm. Cardiolipin hydrolase (periplasm, n-C16:1), no gene assigned.
- H2O + 1,2-dihexadec-9-enoyl-sn-glycerol 3-phosphate => 1,2-Diacyl-sn-glycerol (dihexadec-9-enoyl, n-C16:1) + Phosphate in the periplasm. Phosphatidate phosphatase (periplasmic, n-C16:1), encoded by WP_081971546.1.
- 2 Phosphatidylglycerol (dioctadecanoyl, n-C18:0) <=> Cardiolipin (tetraoctadecanoyl, n-C18:0) + Glycerol in the periplasm. Cardiolipin synthase (periplasmic, n-C18:0), encoded by WP_033364585.1.
- Cardiolipin (tetraoctadecanoyl, n-C18:0) + H2O => H+ + 1,2-dioctadecanoyl-sn-glycerol 3-phosphate + Phosphatidylglycerol (dioctadecanoyl, n-C18:0) in the periplasm. Cardiolipin hydrolase (periplasm, n-C18:0), no gene assigned.
- H2O + 1,2-dioctadecanoyl-sn-glycerol 3-phosphate => 1,2-Diacyl-sn-glycerol (dioctadecanoyl, n-C18:0) + Phosphate in the periplasm. Phosphatidate phosphatase (periplasmic, n-C18:0), encoded by WP_081971546.1.
- 2 Phosphatidylglycerol (dioctadec-11-enoyl, n-C18:1) <=> Cardiolipin (tetraoctadec-11-enoyl, n-C18:1) + Glycerol in the periplasm. Cardiolipin synthase (periplasmic, n-C18:1), encoded by WP_033364585.1.
- Cardiolipin (tetraoctadec-11-enoyl, n-C18:1) + H2O => H+ + 1,2-dioctadec-11-enoyl-sn-glycerol 3-phosphate + Phosphatidylglycerol (dioctadec-11-enoyl, n-C18:1) in the periplasm. Cardiolipin hydrolase (periplasm, n-C18:1), no gene assigned.
- H2O + 1,2-dioctadec-11-enoyl-sn-glycerol 3-phosphate => 1,2-Diacyl-sn-glycerol (dioctadec-11-enoyl, n-C18:1) + Phosphate in the periplasm. Phosphatidate phosphatase (periplasmic, n-C18:1), encoded by WP_081971546.1.
- H2O + Phosphatidylglycerophosphate (ditetradecanoyl, n-C14:0) => Phosphatidylglycerol (ditetradecanoyl, n-C14:0) + Phosphate in the periplasm. Phosphatidylglycerol phosphate phosphatase (periplasm, n-C14:0), encoded by WP_081971546.1.
- H2O + Phosphatidylglycerophosphate (ditetradec-7-enoyl, n-C14:1) => Phosphatidylglycerol (ditetradec-7-enoyl, n-C14:1) + Phosphate in the periplasm. Phosphatidylglycerol phosphate phosphatase (periplasm, n-C14:1), encoded by WP_081971546.1.
- H2O + Phosphatidylglycerophosphate (dihexadecanoyl, n-C16:0) => Phosphatidylglycerol (dihexadecanoyl, n-C16:0) + Phosphate in the periplasm. Phosphatidylglycerol phosphate phosphatase (periplasm, n-C16:0) (EC 3.1.3.27), encoded by WP_081971546.1.
- H2O + Phosphatidylglycerophosphate (dihexadec-9-enoyl, n-C16:1) => Phosphatidylglycerol (dihexadec-9-enoyl, n-C16:1) + Phosphate in the periplasm. Phosphatidylglycerol phosphate phosphatase (periplasm, n-C16:1) (EC 3.1.3.27), encoded by WP_081971546.1.
- H2O + Phosphatidylglycerophosphate (dioctadecanoyl, n-C18:0) => Phosphatidylglycerol (dioctadecanoyl, n-C18:0) + Phosphate in the periplasm. Phosphatidylglycerol phosphate phosphatase (periplasm, n-C18:0) (EC 3.1.3.27), encoded by WP_081971546.1.
- H2O + Phosphatidylglycerophosphate (dioctadec-11-enoyl, n-C18:1) => Phosphatidylglycerol (dioctadec-11-enoyl, n-C18:1) + Phosphate in the periplasm. Phosphatidylglycerol phosphate phosphatase (periplasm, n-C18:1) (EC 3.1.3.27), encoded by WP_081971546.1.
- H2O + Phosphatidylethanolamine (didodecanoyl, n-C12:0) => 2-Acyl-sn-glycero-3-phosphoethanolamine (n-C12:0) + Dodecanoate (n-C12:0) + H+ in the periplasm. Phospholipase A1 (phosphatidylethanolamine, n-C12:0) (periplasm), no gene assigned.
- H2O + Phosphatidylethanolamine (ditetradecanoyl, n-C14:0) => 2-Acyl-sn-glycero-3-phosphoethanolamine (n-C14:0) + H+ + Tetradecanoate (n-C14:0) in the periplasm. Phospholipase A1 (phosphatidylethanolamine, n-C14:0) (periplasm), no gene assigned.
- H2O + Phosphatidylethanolamine (ditetradec-7-enoyl, n-C14:1) => 2-Acyl-sn-glycero-3-phosphoethanolamine (n-C14:1) + H+ + Tetradecenoate (n-C14:1) in the periplasm. Phospholipase A1 (phosphatidylethanolamine, n-C14:1) (periplasm), no gene assigned.
- H2O + Phosphatidylethanolamine (dihexadecanoyl, n-C16:0) => 2-Acyl-sn-glycero-3-phosphoethanolamine (n-C16:0) + H+ + Hexadecanoate (n-C16:0) in the periplasm. Phospholipase A1 (phosphatidylethanolamine, n-C16:0) (periplasm) (EC 3.1.1.32), no gene assigned.
- H2O + Phosphatidylethanolamine (dihexadec-9enoyl, n-C16:1) => 2-Acyl-sn-glycero-3-phosphoethanolamine (n-C16:1) + H+ + Hexadecenoate (n-C16:1) in the periplasm. Phospholipase A1 (phosphatidylethanolamine, n-C16:1) (periplasm), no gene assigned.
- H2O + Phosphatidylethanolamine (dioctadecanoyl, n-C18:0) => 2-Acyl-sn-glycero-3-phosphoethanolamine (n-C18:0) + H+ + Octadecanoate (n-C18:0) in the periplasm. Phospholipase A1 (phosphatidylethanolamine, n-C18:0) (periplasm) (EC 3.1.1.32), no gene assigned.
- H2O + Phosphatidylethanolamine (dioctadec-11-enoyl, n-C18:1) => 2-Acyl-sn-glycero-3-phosphoethanolamine (n-C18:1) + H+ + Octadecenoate (n-C18:1) in the periplasm. Phospholipase A1 (phosphatidylethanolamine, n-C18:1) (periplasm), no gene assigned.
- 5 H+ + 3 NADH + Sulfite => 3 H2O + Hydrogen sulfide + 3 NAD+ in the cytosol. Sulfite reductase, no gene assigned.

Genes: WP_033362788.1, WP_052386159.1, WP_052386513.1, WP_052386299.1, WP_033362536.1, WP_081971378.1, WP_033365164.1, WP_052386065.1, WP_033364585.1, WP_033364601.1, WP_052387598.1, WP_033357873.1, WP_081970445.1, WP_033359192.1, WP_033363556.1, WP_052386295.1, WP_033357313.1, WP_033360599.1, WP_033364610.1, WP_081970893.1, WP_033359003.1, WP_081971546.1, WP_033360868.1, WP_081970454.1, WP_081970653.1, WP_033357610.1, WP_033357739.1